UDP-alpha-D-xylose biosynthesis in Botryobasidium botryosum FD-172 SS1

Class: Nucleotide-sugar biosynthesis. Proteins placed by automatic annotation (unreviewed entries).

Sub-pathway: UDP-alpha-D-xylose from UDP-alpha-D-glucuronate
Step 1 of 1: UDP-glucuronate decarboxylase (EC 4.1.1.35). Genes: BOTBODRAFT_183374 (A0A067MYC8)
  UDP-alpha-D-glucuronate + H(+) = UDP-alpha-D-xylose + CO2 [RHEA:23916]
